Type IVB secretion/DNA transfer system in Candidatus Paracaedibacter acanthamoebae

Genome GCF_000742835.1 (Alphaproteobacteria); 1 of 7 orthologous groups present.

- DotG, Type IVB secretion/DNA transfer system protein DotG/IcmE, contains pentapeptide repeats (COG1357): ID47_RS11430 (WP_198022303.1, 502 aa), ID47_RS11880 (WP_051908718.1, 884 aa)
Not found in this genome: DotC (COG6034), DotD (COG6035), DotE (COG6036), DotF (COG6037), DotH (COG6038), DotN (COG6039)
